L-isoleucine biosynthesis in Jiangella alba

Class: Amino-acid biosynthesis. Proteins placed by automatic annotation (unreviewed entries).

Sub-pathway: 2-oxobutanoate from pyruvate
Step 1 of 3: (R)-citramalate synthase (EC 2.3.3.21). Genes: SAMN04488561_1397 (A0A1H5J190)
  pyruvate + acetyl-CoA + H2O = (3R)-citramalate + CoA + H(+) [RHEA:19045]

Sub-pathway: L-isoleucine from 2-oxobutanoate
Step 1 of 4: acetolactate synthase (EC 2.2.1.6). Genes: SAMN04488561_1362 (A0A1H5IXW2), SAMN04488561_1361 (A0A1H5J0B2)
  2 pyruvate + H(+) = (2S)-2-acetolactate + CO2 [RHEA:25249]
Step 2 of 4: ketol-acid reductoisomerase (NADP(+)) (EC 1.1.1.86); ketol-acid reductoisomerase [NAD(P)(+)] (EC 1.1.1.383). Genes: ilvC (SAMN04488561_1363, A0A1H5IY46)
  (2R)-2,3-dihydroxy-3-methylbutanoate + NADP(+) = (2S)-2-acetolactate + NADPH + H(+) [RHEA:22068]
  (2R,3R)-2,3-dihydroxy-3-methylpentanoate + NADP(+) = (S)-2-ethyl-2-hydroxy-3-oxobutanoate + NADPH + H(+) [RHEA:13493]
Step 3 of 4: dihydroxy-acid dehydratase (EC 4.2.1.9). Genes: ilvD (SAMN04488561_1346, A0A1H5IXL1)
  (2R)-2,3-dihydroxy-3-methylbutanoate = 3-methyl-2-oxobutanoate + H2O [RHEA:24809]
  (2R,3R)-2,3-dihydroxy-3-methylpentanoate = (S)-3-methyl-2-oxopentanoate + H2O [RHEA:27694]
Step 4 of 4: branched-chain-amino-acid transaminase (EC 2.6.1.42). Genes: SAMN04488561_1396 (A0A1H5J0Z1)
  L-valine + 2-oxoglutarate = 3-methyl-2-oxobutanoate + L-glutamate [RHEA:24813]
  L-isoleucine + 2-oxoglutarate = (S)-3-methyl-2-oxopentanoate + L-glutamate [RHEA:24801]
  L-leucine + 2-oxoglutarate = 4-methyl-2-oxopentanoate + L-glutamate [RHEA:18321]
